Organism: Thermosynechococcus sichuanensis E542. Proteins placed by automatic annotation (unreviewed entries).

Sub-pathway: malonyl-CoA from acetyl-CoA
Step 1 of 1: biotin carboxylase (EC 6.3.4.14). Genes: accC (D3A95_10545, A0A7D6J324)
  N(6)-biotinyl-L-lysyl-[protein] + hydrogencarbonate + ATP = N(6)-carboxybiotinyl-L-lysyl-[protein] + ADP + phosphate + H(+) [RHEA:13501]
Step 1 of 1: acetyl-CoA carboxytransferase (EC 2.1.3.15). Genes: accD (D3A95_02970, A0A7D6J4E1)
  N(6)-carboxybiotinyl-L-lysyl-[protein] + acetyl-CoA = N(6)-biotinyl-L-lysyl-[protein] + malonyl-CoA [RHEA:54728]

Pathway: malonyl-CoA biosynthesis (lipid metabolism) in Thermosynechococcus sichuanensis E542.
